A KEGG organism pathway
Organism: Pseudomonas fuscovaginae (Prokaryotes > Bacteria > other Gammaproteobacteria > Pseudomonas)
Derived from the reference map by orthology, which does not show that the pathway is active here.
Only part of this genome's gene assignments is listed here.

[Reaction sequence 1 (genes listed for only part of it)]
Step 1: Palmitoyl-CoA => trans-Hexadec-2-enoyl-CoA. Palmitoyl-CoA + FAD <=> trans-Hexadec-2-enoyl-CoA + FADH2 (R01279, EC 1.3.99.-). Catalysed by acyl-CoA dehydrogenase: NLK61_28065.
Step 2: trans-Hexadec-2-enoyl-CoA <=> (S)-3-Hydroxyhexadecanoyl-CoA. (S)-3-Hydroxyhexadecanoyl-CoA <=> trans-Hexadec-2-enoyl-CoA + H2O (R04738, EC 4.2.1.17). Catalysed by 3-hydroxyacyl-CoA dehydrogenase / enoyl-CoA hydratase / 3-hydroxybutyryl-CoA epimerase / enoyl-CoA isomerase: fadB (NLK61_22840).
Step 3: (S)-3-Hydroxyhexadecanoyl-CoA <=> 3-Oxopalmitoyl-CoA. (S)-3-Hydroxyhexadecanoyl-CoA + NAD+ <=> 3-Oxopalmitoyl-CoA + NADH + H+ (R04737, EC 1.1.1.35). Catalysed by 3-hydroxyacyl-CoA dehydrogenase / enoyl-CoA hydratase / 3-hydroxybutyryl-CoA epimerase / enoyl-CoA isomerase: fadB.
Step 4: 3-Oxopalmitoyl-CoA <=> Tetradecanoyl-CoA + Acetyl-CoA. Reaction R03991.
Step 5: Tetradecanoyl-CoA => trans-Tetradec-2-enoyl-CoA. Tetradecanoyl-CoA + FAD <=> trans-Tetradec-2-enoyl-CoA + FADH2 (R03990, EC 1.3.99.-). Catalysed by acyl-CoA dehydrogenase: NLK61_28065.
Step 6: trans-Tetradec-2-enoyl-CoA <=> (S)-3-Hydroxytetradecanoyl-CoA. (S)-3-Hydroxytetradecanoyl-CoA <=> trans-Tetradec-2-enoyl-CoA + H2O (R04740, EC 4.2.1.17). Catalysed by 3-hydroxyacyl-CoA dehydrogenase / enoyl-CoA hydratase / 3-hydroxybutyryl-CoA epimerase / enoyl-CoA isomerase: fadB.
Step 7: (S)-3-Hydroxytetradecanoyl-CoA <=> 3-Oxotetradecanoyl-CoA. (S)-3-Hydroxytetradecanoyl-CoA + NAD+ <=> 3-Oxotetradecanoyl-CoA + NADH (R04739, EC 1.1.1.35). Catalysed by 3-hydroxyacyl-CoA dehydrogenase / enoyl-CoA hydratase / 3-hydroxybutyryl-CoA epimerase / enoyl-CoA isomerase: fadB.
Step 8: 3-Oxotetradecanoyl-CoA <=> Lauroyl-CoA + Acetyl-CoA. Reaction R03858.
Step 9: Lauroyl-CoA => 2-trans-Dodecenoyl-CoA. Lauroyl-CoA + FAD <=> 2-trans-Dodecenoyl-CoA + FADH2 (R03857, EC 1.3.99.-). Catalysed by acyl-CoA dehydrogenase: NLK61_28065.
Step 10: 2-trans-Dodecenoyl-CoA <=> (S)-3-Hydroxydodecanoyl-CoA. (S)-3-Hydroxydodecanoyl-CoA <=> 2-trans-Dodecenoyl-CoA + H2O (R04170, EC 4.2.1.17). Catalysed by 3-hydroxyacyl-CoA dehydrogenase / enoyl-CoA hydratase / 3-hydroxybutyryl-CoA epimerase / enoyl-CoA isomerase: fadB.
Step 11: (S)-3-Hydroxydodecanoyl-CoA <=> 3-Oxododecanoyl-CoA. (S)-3-Hydroxydodecanoyl-CoA + NAD+ <=> 3-Oxododecanoyl-CoA + NADH + H+ (R04741, EC 1.1.1.35). Catalysed by 3-hydroxyacyl-CoA dehydrogenase / enoyl-CoA hydratase / 3-hydroxybutyryl-CoA epimerase / enoyl-CoA isomerase: fadB.
Step 12: 3-Oxododecanoyl-CoA <=> Decanoyl-CoA + Acetyl-CoA. Reaction R04742.
Step 13: Decanoyl-CoA => trans-Dec-2-enoyl-CoA. Decanoyl-CoA + FAD <=> trans-Dec-2-enoyl-CoA + FADH2 (R04754, EC 1.3.99.-). Catalysed by acyl-CoA dehydrogenase: NLK61_28065.
Step 14: trans-Dec-2-enoyl-CoA <=> (S)-Hydroxydecanoyl-CoA. (S)-Hydroxydecanoyl-CoA <=> trans-Dec-2-enoyl-CoA + H2O (R04744, EC 4.2.1.17). Catalysed by 3-hydroxyacyl-CoA dehydrogenase / enoyl-CoA hydratase / 3-hydroxybutyryl-CoA epimerase / enoyl-CoA isomerase: fadB.
Step 15: (S)-Hydroxydecanoyl-CoA <=> 3-Oxodecanoyl-CoA. Reaction R04743.
Step 16: 3-Oxodecanoyl-CoA <=> Octanoyl-CoA + Acetyl-CoA. Reaction R03778.
Step 17: Octanoyl-CoA => trans-Oct-2-enoyl-CoA. Octanoyl-CoA + FAD <=> trans-Oct-2-enoyl-CoA + FADH2 (R03777, EC 1.3.99.-). Catalysed by acyl-CoA dehydrogenase: NLK61_28065.
Step 18: trans-Oct-2-enoyl-CoA <=> (S)-3-Hydroxyoctanoyl-CoA. (S)-3-Hydroxyoctanoyl-CoA <=> trans-Oct-2-enoyl-CoA + H2O (R04746, EC 4.2.1.17). Catalysed by 3-hydroxyacyl-CoA dehydrogenase / enoyl-CoA hydratase / 3-hydroxybutyryl-CoA epimerase / enoyl-CoA isomerase: fadB.
Step 19: (S)-3-Hydroxyoctanoyl-CoA <=> 3-Oxooctanoyl-CoA. (S)-3-Hydroxyoctanoyl-CoA + NAD+ <=> 3-Oxooctanoyl-CoA + NADH + H+ (R04745, EC 1.1.1.35). Catalysed by 3-hydroxyacyl-CoA dehydrogenase / enoyl-CoA hydratase / 3-hydroxybutyryl-CoA epimerase / enoyl-CoA isomerase: fadB.
Step 20: 3-Oxooctanoyl-CoA <=> Hexanoyl-CoA + Acetyl-CoA. Reaction R04747.
Step 21: Hexanoyl-CoA => trans-Hex-2-enoyl-CoA. Hexanoyl-CoA + FAD <=> trans-Hex-2-enoyl-CoA + FADH2 (R04751, EC 1.3.99.-). Catalysed by acyl-CoA dehydrogenase: NLK61_28065.
Step 22: trans-Hex-2-enoyl-CoA <=> (S)-Hydroxyhexanoyl-CoA. (S)-Hydroxyhexanoyl-CoA <=> trans-Hex-2-enoyl-CoA + H2O (R04749, EC 4.2.1.17). Catalysed by 3-hydroxyacyl-CoA dehydrogenase / enoyl-CoA hydratase / 3-hydroxybutyryl-CoA epimerase / enoyl-CoA isomerase: fadB.
Step 23: (S)-Hydroxyhexanoyl-CoA <=> 3-Oxohexanoyl-CoA. (S)-Hydroxyhexanoyl-CoA + NAD+ <=> 3-Oxohexanoyl-CoA + NADH + H+ (R04748, EC 1.1.1.35). Catalysed by 3-hydroxyacyl-CoA dehydrogenase / enoyl-CoA hydratase / 3-hydroxybutyryl-CoA epimerase / enoyl-CoA isomerase: fadB.
Step 24: 3-Oxohexanoyl-CoA <=> Butanoyl-CoA + Acetyl-CoA. Acetyl-CoA + Butanoyl-CoA <=> CoA + 3-Oxohexanoyl-CoA (R01177, EC 2.3.1.9). Catalysed by acetyl-CoA C-acetyltransferase: NLK61_28050.
Step 25: Butanoyl-CoA => Crotonoyl-CoA. Butanoyl-CoA + FAD <=> FADH2 + Crotonoyl-CoA (R01175, EC 1.3.99.-). Catalysed by acyl-CoA dehydrogenase: NLK61_28065.
Step 26: Crotonoyl-CoA <=> (S)-3-Hydroxybutanoyl-CoA. (S)-3-Hydroxybutanoyl-CoA <=> Crotonoyl-CoA + H2O (R03026, EC 4.2.1.17). Catalysed by 3-hydroxyacyl-CoA dehydrogenase / enoyl-CoA hydratase / 3-hydroxybutyryl-CoA epimerase / enoyl-CoA isomerase: fadB.
Step 27: (S)-3-Hydroxybutanoyl-CoA <=> Acetoacetyl-CoA. (S)-3-Hydroxybutanoyl-CoA + NAD+ <=> Acetoacetyl-CoA + NADH + H+ (R01975, EC 1.1.1.35). Catalysed by 3-hydroxyacyl-CoA dehydrogenase / enoyl-CoA hydratase / 3-hydroxybutyryl-CoA epimerase / enoyl-CoA isomerase: fadB.
Step 28: Acetoacetyl-CoA <=> Acetyl-CoA. 2 Acetyl-CoA <=> CoA + Acetoacetyl-CoA (R00238, EC 2.3.1.9). Catalysed by acetyl-CoA C-acetyltransferase: NLK61_28050.

[Further reactions]
* Hexadecanoic acid <=> Palmitoyl-CoA. ATP + Hexadecanoic acid + CoA <=> AMP + Palmitoyl-CoA + Diphosphate (R01280, EC 6.2.1.3). Catalysed by long-chain-fatty-acid---CoA ligase: fadD2 (NLK61_19800), fadD1 (NLK61_19805), NLK61_28045.
* (S)-3-Hydroxybutanoyl-CoA <=> (R)-3-Hydroxybutanoyl-CoA (R03276, EC 5.1.2.3). Catalysed by 3-hydroxyacyl-CoA dehydrogenase / enoyl-CoA hydratase / 3-hydroxybutyryl-CoA epimerase / enoyl-CoA isomerase: fadB.
* cis,cis-3,6-Dodecadienoyl-CoA <=> trans,cis-Lauro-2,6-dienoyl-CoA (R04756, EC 5.3.3.8). Catalysed by 3-hydroxyacyl-CoA dehydrogenase / enoyl-CoA hydratase / 3-hydroxybutyryl-CoA epimerase / enoyl-CoA isomerase: fadB.

The pathway described above: Fatty acid degradation - Pseudomonas fuscovaginae
KEGG pathway pfuv00071
Class: Metabolism > Lipid metabolism

[Modules complete in this genome]
* beta-Oxidation, acyl-CoA synthesis (M00086)
* beta-Oxidation (M00087)
